Organism: Necator americanus. Proteins placed by automatic annotation (unreviewed entries).

Sub-pathway: orotate from (S)-dihydroorotate (quinone route)
Step 1 of 1: dihydroorotate dehydrogenase (quinone) (EC 1.3.5.2). Genes: NECAME_14491 (W2SQ95), NECAME_10089 (W2TB71)
  (S)-dihydroorotate + a quinone = orotate + a quinol [RHEA:30187]

Not placed at a step:
Other members. Genes: NECAME_17381 (W2TRC6), NECAME_17271 (W2TSI2), NECAME_16733 (W2TVB1)

Pathway: UMP biosynthesis via de novo pathway (pyrimidine metabolism) in Necator americanus.
